Organism: Ananas comosus
Source: MapMan bin assignment (PLAZA 5.0)

Genes assigned to this bin (1):
- LOC109724849 (V-type proton ATPase catalytic subunit A)

MapMan bin: Solute transport > primary active transport > V-type ATPase complex > peripheral V1 subcomplex > subunit A
Identifier: 24.1.1.2.1
Parent bin: Solute transport > primary active transport > V-type ATPase complex > peripheral V1 subcomplex
